# Protein modification > phosphorylation > TKL protein kinase superfamily > protein kinase (LRR-VII)

Organism: Digitaria exilis
Source: MapMan bin assignment (PLAZA 5.0)

Genes assigned to this bin (9):
- Dexi1A01G0010470
- Dexi4B01G0014830
- Dexi9B01G0035280
- Dexi3B01G0021470
- Dexi4A01G0014820
- Dexi9A01G0048410
- Dexi9B01G0047840
- Dexi1B01G0009860
- Dexi3A01G0020960

Identifier: 18.4.1.7
Parent bin: Protein modification > phosphorylation > TKL protein kinase superfamily
